L-threonine degradation via oxydo-reductase pathway in Leifsonia naganoensis

Class: Amino-acid degradation. Proteins placed by automatic annotation (unreviewed entries).

Sub-pathway: glycine from L-threonine
Step 2 of 2: glycine C-acetyltransferase (EC 2.3.1.29). Genes: kbl (HNR14_002094, A0A853DRF1)
  glycine + acetyl-CoA = (2S)-2-amino-3-oxobutanoate + CoA [RHEA:20736]
